Sulfur metabolism in Proteus mirabilis CYPM1
Subsystem of AGORA2 Proteus mirabilis CYPM1, a genome-scale metabolic model of Proteus mirabilis CYPM1, version 2.01. It holds 5 reactions and 7 genes.
Reactions are grouped by the subsystem they have in other AGORA2 strains.

- ATP + GTP + H2O + sulfate → 5-adenylyl sulfate(2-) + GDP + phosphate + Diphosphate in the cytoplasm. Sulfate adenyltransferase (EC 2.7.7.4), encoded by Proteus_mirabilis_CYPM1__.RAST.CDS.2745 and Proteus_mirabilis_CYPM1__.RAST.CDS.2744.
- 3 H2O + Hydrogen sulfide + 3 NADP+ ⇌ 5 H+ + 3 NADPH + Sulfite in the cytoplasm. sulfite reductase (NADPH2) (EC 1.8.2.2), encoded by Proteus_mirabilis_CYPM1__.RAST.CDS.2749 and Proteus_mirabilis_CYPM1__.RAST.CDS.2748.
- hydrogen cyanide + thiosulfate(2-) ⇌ H+ + Sulfite + thiocyanate in the cytoplasm. Thiosulfate Sulfurtransferase (EC 2.8.1.1), encoded by Proteus_mirabilis_CYPM1__.RAST.CDS.3308.
- H2O + Phosphoadenosine phosphosulfate + Reduced thioredoxin → AMP + 2 H+ + phosphate + Sulfite + Oxidized thioredoxin in the cytoplasm. AMP,sulfite:thioredoxin-disulfide oxidoreductase(adenosine-5-phosphosulfate-forming) (EC 1.8.4.10), encoded by unknown gene and Proteus_mirabilis_CYPM1__.RAST.CDS.2747.
- H+ + NADPH + Oxidized thioredoxin ⇌ NADP+ + Reduced thioredoxin in the cytoplasm. Thioredoxin reductase (EC 1.8.1.9), encoded by Proteus_mirabilis_CYPM1__.RAST.CDS.1197.

Genes: Proteus_mirabilis_CYPM1__.RAST.CDS.2747, Proteus_mirabilis_CYPM1__.RAST.CDS.2745, Proteus_mirabilis_CYPM1__.RAST.CDS.2744, Proteus_mirabilis_CYPM1__.RAST.CDS.2749, Proteus_mirabilis_CYPM1__.RAST.CDS.2748, Proteus_mirabilis_CYPM1__.RAST.CDS.3308, Proteus_mirabilis_CYPM1__.RAST.CDS.1197